Organism: Fistulifera solaris. Proteins placed by automatic annotation (unreviewed entries).

Sub-pathway: 2-oxobutanoate from L-threonine
Step 1 of 1: threonine ammonia-lyase (EC 4.3.1.19). Genes: FisN_8Lh215 (A0A1Z5JNB5), FisN_8Hh215 (A0A1Z5JYA4)
  L-threonine = 2-oxobutanoate + NH4(+) [RHEA:22108]

Sub-pathway: L-isoleucine from 2-oxobutanoate
Step 2 of 4: ketol-acid reductoisomerase (NADP(+)) (EC 1.1.1.86); ketol-acid reductoisomerase [NAD(P)(+)] (EC 1.1.1.383). Genes: FisN_2Hh228 (A0A1Z5JEH0), FisN_2Lh228 (A0A1Z5KFT1)
  (2R)-2,3-dihydroxy-3-methylbutanoate + NADP(+) = (2S)-2-acetolactate + NADPH + H(+) [RHEA:22068]
  (2R,3R)-2,3-dihydroxy-3-methylpentanoate + NADP(+) = (S)-2-ethyl-2-hydroxy-3-oxobutanoate + NADPH + H(+) [RHEA:13493]
Step 3 of 4: dihydroxy-acid dehydratase (EC 4.2.1.9). Genes: FisN_27Lh073 (A0A1Z5JQZ0), FisN_27Hh073 (A0A1Z5KPR0)
  (2R,3R)-2,3-dihydroxy-3-methylpentanoate = (S)-3-methyl-2-oxopentanoate + H2O [RHEA:27694]
  (2R)-2,3-dihydroxy-3-methylbutanoate = 3-methyl-2-oxobutanoate + H2O [RHEA:24809]

Not placed at a step:
Other members. Genes: FisN_5Lh091 (A0A1Z5JJ24), FisN_5Hh091 (A0A1Z5JTT2)

Pathway: L-isoleucine biosynthesis (amino-acid biosynthesis) in Fistulifera solaris.
